Organism: Erpetoichthys calabaricus. Proteins placed by automatic annotation (unreviewed entries).

Member: glutathione gamma-glutamate hydrolase (EC 3.4.19.13); gamma-glutamyltransferase (EC 2.3.2.2). Genes: GGT7 (A0A8C4SBU7)
  glutathione + H2O = L-cysteinylglycine + L-glutamate [RHEA:28807]
  an S-substituted glutathione + H2O = an S-substituted L-cysteinylglycine + L-glutamate [RHEA:59468]
  an N-terminal (5-L-glutamyl)-[peptide] + an alpha-amino acid = 5-L-glutamyl amino acid + an N-terminal L-alpha-aminoacyl-[peptide] [RHEA:23904]
Member: glutathione gamma-glutamate hydrolase (EC 3.4.19.13); gamma-glutamyltransferase (EC 2.3.2.2). Genes: ggt1a (A0A8C4SWG7)
  an S-substituted glutathione + H2O = an S-substituted L-cysteinylglycine + L-glutamate [RHEA:59468]
  an N-terminal (5-L-glutamyl)-[peptide] + an alpha-amino acid = 5-L-glutamyl amino acid + an N-terminal L-alpha-aminoacyl-[peptide] [RHEA:23904]
  glutathione + H2O = L-cysteinylglycine + L-glutamate [RHEA:28807]
Member: glutathione gamma-glutamate hydrolase (EC 3.4.19.13); gamma-glutamyltransferase (EC 2.3.2.2). Genes: LOC114669222 (A0A8C4SXB4)
  an S-substituted glutathione + H2O = an S-substituted L-cysteinylglycine + L-glutamate [RHEA:59468]
  glutathione + H2O = L-cysteinylglycine + L-glutamate [RHEA:28807]
  an N-terminal (5-L-glutamyl)-[peptide] + an alpha-amino acid = 5-L-glutamyl amino acid + an N-terminal L-alpha-aminoacyl-[peptide] [RHEA:23904]

Pathway: glutathione metabolism (sulfur metabolism) in Erpetoichthys calabaricus.
